Pathway: Vitamin B6 metabolism - Pseudarthrobacter defluvii
KEGG pathway pdel00750
Organism: Pseudarthrobacter defluvii (Prokaryotes > Bacteria > Actinomycetota > Pseudarthrobacter)
Genes are placed on KEGG's reference pathway by orthology. The organism may not use every step.
Class: Metabolism > Metabolism of cofactors and vitamins

## Reactions
* 2-Oxo-3-hydroxy-4-phosphobutanoate <=> O-Phospho-4-hydroxy-L-threonine. O-Phospho-4-hydroxy-L-threonine + 2-Oxoglutarate <=> 2-Oxo-3-hydroxy-4-phosphobutanoate + L-Glutamate (R05085, EC 2.6.1.52). Catalysed by phosphoserine aminotransferase: JCQ34_03810.
* Pyridoxine phosphate => Pyridoxal phosphate. Pyridoxine phosphate + Oxygen <=> Hydrogen peroxide + Pyridoxal phosphate (R00278, EC 1.4.3.5). Catalysed by pyridoxamine 5'-phosphate oxidase: JCQ34_07235.
* D-Ribose 5-phosphate + D-Glyceraldehyde 3-phosphate + L-Glutamine => Pyridoxal phosphate. D-Ribose 5-phosphate + D-Glyceraldehyde 3-phosphate + L-Glutamine <=> Pyridoxal phosphate + L-Glutamate + 3 H2O + Orthophosphate (R10089, EC 4.3.3.6). Catalysed by pyridoxal 5'-phosphate synthase pdxS subunit: pdxS (JCQ34_10225); pyridoxal 5'-phosphate synthase pdxT subunit: pdxT (JCQ34_10200).
* O-Phospho-4-hydroxy-L-threonine => 4-Hydroxy-L-threonine. O-Phospho-4-hydroxy-L-threonine + H2O <=> 4-Hydroxy-L-threonine + Orthophosphate (R05086, EC 4.2.3.1). Catalysed by threonine synthase: JCQ34_11860.
* Pyridoxine <=> Pyridoxal. Pyridoxine + NADP+ <=> Pyridoxal + NADPH + H+ (R01708, EC 1.1.1.65). Catalysed by pyridoxine 4-dehydrogenase: JCQ34_17995.
* Pyridoxal => Pyridoxal phosphate. ATP + Pyridoxal <=> ADP + Pyridoxal phosphate (R00174, EC 2.7.1.35). Catalysed by pyridoxine kinase: JCQ34_02800.
* Pyridoxine <=> Pyridoxal. Pyridoxine + Oxygen <=> Pyridoxal + Hydrogen peroxide (R01711, EC 1.4.3.5). Catalysed by pyridoxamine 5'-phosphate oxidase: JCQ34_07235.
* Pyridoxine => Pyridoxine phosphate. ATP + Pyridoxine <=> ADP + Pyridoxine phosphate (R01909, EC 2.7.1.35). Catalysed by pyridoxine kinase: JCQ34_02800.
* Pyridoxamine phosphate => Pyridoxal phosphate. Pyridoxamine phosphate + H2O + Oxygen <=> Pyridoxal phosphate + Ammonia + Hydrogen peroxide (R00277, EC 1.4.3.5). Catalysed by pyridoxamine 5'-phosphate oxidase: JCQ34_07235.
* Pyridoxamine <=> Pyridoxal. Pyridoxamine + H2O + Oxygen <=> Pyridoxal + Ammonia + Hydrogen peroxide (R01710, EC 1.4.3.5). Catalysed by pyridoxamine 5'-phosphate oxidase: JCQ34_07235.
* Pyridoxamine => Pyridoxamine phosphate. ATP + Pyridoxamine <=> ADP + Pyridoxamine phosphate (R02493, EC 2.7.1.35). Catalysed by pyridoxine kinase: JCQ34_02800.

## Compounds on the reference map, across all species
Pyridoxal phosphate; L-Glutamine; D-Ribose 5-phosphate; D-Glyceraldehyde 3-phosphate; Succinate semialdehyde; Pyridoxal; Glycolaldehyde; D-Erythrose 4-phosphate; Pyridoxine; Pyridoxamine; Pyridoxine phosphate; Pyridoxamine phosphate; 4-Pyridoxate; 4-Pyridoxolactone; 2-(Acetamidomethylene)succinate; 3-Hydroxy-2-methylpyridine-5-carboxylate; 4-Phospho-D-erythronate; 2-(Hydroxymethyl)-4-oxobutanoate; 3-Hydroxy-2-methylpyridine-4,5-dicarboxylate; 2-(Hydroxymethyl)-3-(acetamidomethylene)succinate; 3-Hydroxy-4-hydroxymethyl-2-methylpyridine-5-carboxylate; 2-Methyl-3-hydroxy-5-formylpyridine-4-carboxylate; Isopyridoxal; 5-Pyridoxolactone; 2-Oxo-3-hydroxy-4-phosphobutanoate; O-Phospho-4-hydroxy-L-threonine; 4-Hydroxy-L-threonine; 2-Amino-3-oxo-4-phosphonooxybutyrate; 3-Amino-2-oxopropyl phosphate

## Modules complete in this genome
* Pyridoxal phosphate biosynthesis, R5P + glyceraldehyde-3P + glutamine => pyridoxal-P (M00916)

## Related pathways
* Glycolysis / Gluconeogenesis; Pentose phosphate pathway; Glyoxylate and dicarboxylate metabolism; Butanoate metabolism; Thiamine metabolism
